Photosynthesis > photophosphorylation > chlororespiration > NADH dehydrogenase-like (NDH) complex > subcomplex A > component NdhM
Solanum lycopersicum, MapMan bin assignment (PLAZA 5.0)

Identifier: 1.1.8.1.2.6
Parent bin: Photosynthesis > photophosphorylation > chlororespiration > NADH dehydrogenase-like (NDH) complex > subcomplex A

Genes assigned to this bin (1):
- ORR (NAD(P)H-quinone oxidoreductase subunit M, chloroplastic)
